Organism: Spirodela polyrhiza
Source: MapMan bin assignment (PLAZA 5.0)

N-acetyltransferase (1):
Spipo1G0024700

MapMan bin: Polyamine metabolism > polyamine conjugation
Identifier: 8.4
Parent bin: Polyamine metabolism
Child terms with annotated genes: Polyamine metabolism > polyamine conjugation > polyamine N-acetyltransferase (NATA) (1)
